Lipid IV(A) biosynthesis in Aphanomyces stellatus

Class: Glycolipid biosynthesis. Proteins placed by automatic annotation (unreviewed entries).

Sub-pathway: lipid IV(A) from (3R)-3-hydroxytetradecanoyl-[acyl-carrier-protein] and UDP-N-acetyl-alpha-D-glucosamine
Step 2 of 6: UDP-3-O-acyl-N-acetylglucosamine deacetylase (EC 3.5.1.108). Genes: Aste57867_21510 (ASTE57867_21510, A0A485LHN9)
  a UDP-3-O-[(3R)-3-hydroxyacyl]-N-acetyl-alpha-D-glucosamine + H2O = a UDP-3-O-[(3R)-3-hydroxyacyl]-alpha-D-glucosamine + acetate [RHEA:67816]

Not placed at a step:
Other members. Genes: Aste57867_9678 (ASTE57867_9678, A0A485KP30)
